methylerythritol phosphate pathway II

Organism: Oryza barthii
Source: ObarthiiCyc enzyme list, placed on PMN pathways by enzyme name (computationally predicted pathway/genome database)

Identifier: PWY-7560
Synonyms: nonmevalonate isopentenyl diphosphate biosynthesis; methylerythritol phosphate degradation; MEP degradation; deoxyxylulose phosphate pathway; DOXP pathway; Rohmer pathway; isopentenyl diphosphate biosynthesis -- mevalonate-independent; nonmevalonate isoprenoid pathway; MEP pathway
Pathway class: Methylerythritol Phosphate Pathways
Linked pathways: pyruvate -> Glycolysis; D-glyceraldehyde 3-phosphate -> Glycolysis; 3-methylbut-3-en-1-yl diphosphate -> geranyl diphosphate biosynthesis -> Polyprenyl Biosynthesis
Evidence in the reference record: computational

Summary (from the reference record of this pathway):
General Background The biosynthesis of isopentenyl diphosphate (IPP) can occur via two distinct routes: the mevalonate pathway I (MVA pathway) and the methylerythritol phosphate pathway I (MEP pathway, this pathway) [PMID 11078528]. In the former, IPP is synthesized from the condensation of three acetyl-CoA molecules; in the MEP pathway IPP is synthesized via the condensation of pyruvate and D-glyceraldehyde 3-phosphate. For many years, the MVA pathway was considered to be the sole source of IPP in all living organisms. However, several inconsistencies led to the discovery of the MEP pathway in bacteria and plants. In plants the MVA pathway is located in the cytosol whilst the MEP pathway is found in plastids. The MEP pathway is present in most eubacteria, unicellular green algae, the chloroplasts of phototrophic organisms and some unicellular eukaryotes related to photosynthetic phyla, such as the Plasmodium parasites [PMID 15473867]. About This Pathway Isopentenyl diphosphate (IPP) and its isomer dimethylallyl diphosphate (DMAPP) are the fundamental units in isoprenoid biosynthesis. Both are produced from D-glyceraldehyde 3-phosphate and pyruvate via this pathway. D-glyceraldehyde-3-phosphate and pyruvate are initially combined to yield 1-deoxy-D-xylulose 5-phosphate (DOXP). DOXP is then rearranged and reduced to generate the pathway's namesake compound, 2-C-methyl-D-erythritol 4-phosphate (MEP). Interestingly, two rather different enzymes, that share no sequence homology, are able to catalyze this reaction - the DXR enzymes, and the DRL (DXR-like) enzymes [PMID 20660776]. In the third reaction MEP is converted into 4-(cytidine 5'-diphospho)-2-C-methyl-D-erythritol, which is subsequently phosphorylated at the 2 position hydroxy group, yielding 2-phospho-4-(cytidine 5'-diphospho)-2-C-methyl-D-erythritol. This product is then converted into 2-C-methyl-D-erythritol-2,4-cyclodiphosphate. Subsequently, it is reduced to generate 1-hydroxy-2-methyl-2-(E)-butenyl 4-diphosphate [PMID 12198182]. This diphosphate compound is converted by a single enzyme into a 5-6:1 ratio of IPP and DMAPP in the final step. In Escherichia coli this ratio is subsequently adjusted to 3:7 by isopentenyl diphosphate isomerase. IPP and DMAPP serve as the basic building blocks of polyisoprenoid biosynthesis. The difference between this pathway variant and the bacterial variant described in methylerythritol phosphate pathway I is the conversion of 1-hydroxy-2-methyl-2-(E)-butenyl 4-diphosphate to 2-C-methyl-D-erythritol-2,4-cyclodiphosphate. In this variant, that enzyme utilizes ferredoxin as the electron donor (EC 1.17.7.1, (E)-4-hydroxy-3-methylbut-2-enyl-diphosphate synthase (ferredoxin)), while in the other variant the enzyme utilizes flavodoxin (EC-1.17.7.b). This pathway, which is not present in humans, is involved in production of phosphate-containing antigens recognized by γ-δ T lymphocytes [PMID 11675382].

Reaction steps:
1. H+ + pyruvate + D-glyceraldehyde 3-phosphate => 1-deoxy-D-xylulose 5-phosphate + CO2 (EC 2.2.1.7; DXS-RXN)
   enzyme: 1-deoxy-D-xylulose-5-phosphate synthase, encoded by OBART06G02820, OBART07G05850, OBART05G16180, OBART07G25420
2. 1-deoxy-D-xylulose 5-phosphate + NADPH + H+ => 2-C-methyl-D-erythritol 4-phosphate + NADP+ (EC 1.1.1.267; DXPREDISOM-RXN)
   enzyme: 1-deoxy-D-xylulose 5-phosphate reductoisomerase, encoded by OBART07G05850, OBART01G00500
3. H+ + 2-C-methyl-D-erythritol 4-phosphate + CTP => 4-(cytidine 5'-diphospho)-2-C-methyl-D-erythritol + diphosphate (EC 2.7.7.60; 2.7.7.60-RXN)
   enzyme: 2-C-methyl-D-erythritol 4-phosphate cytidylyltransferase, encoded by OBART01G39790
4. 4-(cytidine 5'-diphospho)-2-C-methyl-D-erythritol + ATP => H+ + 2-phospho-4-(cytidine 5'-diphospho)-2-C-methyl-D-erythritol + ADP (EC 2.7.1.148; 2.7.1.148-RXN)
   enzyme: 4-(cytidine 5'-diphospho)-2-C-methyl-D-erythritol kinase, encoded by OBART01G34170
5. 2-phospho-4-(cytidine 5'-diphospho)-2-C-methyl-D-erythritol => 2-C-methyl-D-erythritol-2,4-cyclodiphosphate + CMP (EC 4.6.1.12; RXN0-302)
   enzyme: 2-C-methyl-D-erythritol 2,4-cyclodiphosphate synthase, encoded by OBART02G27930
6. 2-C-methyl-D-erythritol-2,4-cyclodiphosphate + 2 reduced ferredoxin [iron-sulfur] cluster + H+ => (E)-4-hydroxy-3-methylbut-2-en-1-yl diphosphate + 2 oxidized ferredoxin [iron-sulfur] cluster + H2O (EC 1.17.7.1; RXN0-882)
   enzyme: 4-hydroxy-3-methylbut-2-en-1-yl diphosphate synthase, encoded by OBART02G23230
7. (E)-4-hydroxy-3-methylbut-2-en-1-yl diphosphate + 2 reduced ferredoxin [iron-sulfur] cluster + 2 H+ => 3-methylbut-3-en-1-yl diphosphate + 2 oxidized ferredoxin [iron-sulfur] cluster + H2O (EC 1.17.7.4; ISPH2-RXN)
   enzyme: isopentenyl-diphosphate:NAD(P)+ oxidoreductase, encoded by OBART03G33030, OBART03G33040
8. 3-methylbut-3-en-1-yl diphosphate <=> prenyl diphosphate (EC 5.3.3.2; IPPISOM-RXN)
   enzyme: isopentenyl-diphosphate Delta-isomerase, encoded by OBART02G35650, OBART05G16440, OBART07G17800
9. (E)-4-hydroxy-3-methylbut-2-en-1-yl diphosphate + 2 reduced ferredoxin [iron-sulfur] cluster + 2 H+ => prenyl diphosphate + 2 oxidized ferredoxin [iron-sulfur] cluster + H2O (EC 1.17.7.4; RXN0-884)
   enzyme: dimethylallyl-diphosphate:NAD(P)+ oxidoreductase, encoded by OBART03G33030, OBART03G33040
   follows step 6

Genes (14): OBART06G02820, OBART07G05850, OBART05G16180, OBART07G25420, OBART01G00500, OBART01G39790, OBART01G34170, OBART02G27930, OBART02G23230, OBART03G33030, OBART03G33040, OBART02G35650, OBART05G16440, OBART07G17800
